A KEGG organism pathway
Organism: Mycolicibacterium monacense (Prokaryotes > Bacteria > Actinomycetota > Mycolicibacterium)
Genes are placed on KEGG's reference pathway by orthology. The organism may not use every step.

Reaction sequence 1
Step 1: L-Aspartate => 4-Phospho-L-aspartate. ATP + L-Aspartate <=> ADP + 4-Phospho-L-aspartate (R00480, EC 2.7.2.4). Catalysed by aspartate kinase: EWR22_26410.
Step 2: 4-Phospho-L-aspartate => L-Aspartate 4-semialdehyde. L-Aspartate 4-semialdehyde + Orthophosphate + NADP+ <=> 4-Phospho-L-aspartate + NADPH + H+ (R02291, EC 1.2.1.11). Catalysed by aspartate-semialdehyde dehydrogenase: EWR22_26405.
Step 3: L-Aspartate 4-semialdehyde <=> L-Homoserine. L-Homoserine + NAD+ <=> L-Aspartate 4-semialdehyde + NADH + H+ (R01773, EC 1.1.1.3). Catalysed by homoserine dehydrogenase: EWR22_19955. Alternatively: L-Homoserine + NADP+ <=> L-Aspartate 4-semialdehyde + NADPH + H+ (R01775, EC 1.1.1.3). Catalysed by homoserine dehydrogenase: EWR22_19955.
Step 4: L-Homoserine => O-Phospho-L-homoserine. ATP + L-Homoserine <=> ADP + O-Phospho-L-homoserine (R01771, EC 2.7.1.39). Catalysed by homoserine kinase: EWR22_19945.
Step 5: O-Phospho-L-homoserine => L-Threonine. O-Phospho-L-homoserine + H2O <=> L-Threonine + Orthophosphate (R01466, EC 4.2.3.1). Catalysed by threonine synthase: EWR22_19950.

Reaction sequence 2
Step 1: L-Aspartate => 4-Phospho-L-aspartate. Reaction R00480 (EWR22_26410), as in step 1 of reaction sequence 1.
Step 2: 4-Phospho-L-aspartate => L-Aspartate 4-semialdehyde. Reaction R02291 (EWR22_26405), as in step 2 of reaction sequence 1.
Step 3: L-Aspartate 4-semialdehyde => L-2,4-Diaminobutanoate. L-Glutamate + L-Aspartate 4-semialdehyde <=> 2-Oxoglutarate + L-2,4-Diaminobutanoate (R06977, EC 2.6.1.76). Catalysed by diaminobutyrate-2-oxoglutarate transaminase: ectB (EWR22_22620).
Step 4: L-2,4-Diaminobutanoate => N(gamma)-Acetyldiaminobutyrate. L-2,4-Diaminobutanoate + Acetyl-CoA <=> N(gamma)-Acetyldiaminobutyrate + CoA (R06978, EC 2.3.1.178). Catalysed by L-2,4-diaminobutyric acid acetyltransferase: ectA (EWR22_22615).
Step 5: N(gamma)-Acetyldiaminobutyrate => Ectoine. N(gamma)-Acetyldiaminobutyrate <=> H2O + Ectoine (R06979, EC 4.2.1.108). Catalysed by L-ectoine synthase: EWR22_22625.

Reaction sequence 3
Step 1: Choline => Betaine aldehyde. Choline + Oxygen <=> Betaine aldehyde + Hydrogen peroxide (R01022, EC 1.1.3.17). Catalysed by choline oxidase: EWR22_12520.
Step 2: Betaine aldehyde => Betaine. Betaine aldehyde + NAD+ + H2O <=> Betaine + NADH + 2 H+ (R02565, EC 1.2.1.8). Catalysed by betaine-aldehyde dehydrogenase: EWR22_06470, EWR22_11585, EWR22_12510. Alternatively: Betaine aldehyde + NADP+ + H2O <=> Betaine + NADPH + 2 H+ (R02566, EC 1.2.1.8). Catalysed by betaine-aldehyde dehydrogenase: EWR22_06470, EWR22_11585, EWR22_12510. Alternatively: Betaine aldehyde + Oxygen + H2O <=> Betaine + Hydrogen peroxide (R08211, EC 1.1.3.17). Catalysed by choline oxidase: EWR22_12520.

Reaction sequence 4
Step 1: 3-Phospho-D-glycerate <=> 3-Phosphonooxypyruvate. 3-Phospho-D-glycerate + NAD+ <=> 3-Phosphonooxypyruvate + NADH + H+ (R01513, EC 1.1.1.95). Catalysed by D-3-phosphoglycerate dehydrogenase / 2-oxoglutarate reductase: EWR22_09690.
Step 2: 3-Phosphonooxypyruvate <=> O-Phospho-L-serine. O-Phospho-L-serine + 2-Oxoglutarate <=> 3-Phosphonooxypyruvate + L-Glutamate (R04173, EC 2.6.1.52). Catalysed by phosphoserine aminotransferase: EWR22_24190.
Step 3: O-Phospho-L-serine => L-Serine. O-Phospho-L-serine + H2O <=> L-Serine + Orthophosphate (R00582, EC 3.1.3.3). Catalysed by phosphoserine phosphatase: serB (EWR22_09410).

Reaction sequence 5
Step 1: Glycine + Lipoylprotein <=> [Protein]-S8-aminomethyldihydrolipoyllysine + CO2 (R03425, EC 1.4.4.2). Catalysed by glycine cleavage system P protein (glycine dehydrogenase): gcvP (EWR22_15055).
Step 2: [Protein]-S8-aminomethyldihydrolipoyllysine + Tetrahydrofolate <=> Dihydrolipoylprotein + 5,10-Methylenetetrahydrofolate + Ammonia (R04125, EC 2.1.2.10). Catalysed by glycine cleavage system T protein (aminomethyltransferase): gcvT (EWR22_17120).
Step 3: Dihydrolipoylprotein => Lipoylprotein. Dihydrolipoylprotein + NAD+ <=> Lipoylprotein + NADH + H+ (R03815, EC 1.8.1.4). Catalysed by dihydrolipoyl dehydrogenase: lpdA (EWR22_03330).
Step 4: From the substrate of step 2: Glycine + Tetrahydrofolate => Ammonia + 5,10-Methylenetetrahydrofolate. Glycine + Tetrahydrofolate + NAD+ <=> 5,10-Methylenetetrahydrofolate + Ammonia + CO2 + NADH + H+ (R01221, EC 1.4.1.27). Catalysed by glycine cleavage system P protein (glycine dehydrogenase): gcvP; dihydrolipoyl dehydrogenase: lpdA; glycine cleavage system T protein (aminomethyltransferase): gcvT; glycine cleavage system H protein: gcvH (EWR22_15080).

Reaction sequence 6
Step 1: L-Serine + L-Homocysteine => L-Cystathionine. L-Serine + L-Homocysteine <=> L-Cystathionine + H2O (R01290, EC 4.2.1.22). Catalysed by cystathionine beta-synthase: EWR22_22455.
Step 2: L-Cystathionine <=> L-Cysteine. L-Cystathionine + H2O <=> L-Cysteine + Ammonia + 2-Oxobutanoate (R01001, EC 4.4.1.1). Catalysed by cystathionine gamma-lyase: EWR22_09790.

Reaction sequence 7 (genes listed for only part of it)
Step 1: Betaine => N,N-Dimethylglycine. Reaction R13016. No gene is listed for this step.
Step 2: N,N-Dimethylglycine => Sarcosine. N,N-Dimethylglycine + Tetrahydrofolate + Oxygen <=> Sarcosine + 5,10-Methylenetetrahydrofolate + Hydrogen peroxide (R01564, EC 1.5.3.10). Catalysed by dimethylglycine oxidase: EWR22_12495.
Step 3: Sarcosine => Glycine. Sarcosine + H2O + Oxygen <=> Glycine + Formaldehyde + Hydrogen peroxide (R00610, EC 1.5.3.1). Catalysed by sarcosine oxidase: EWR22_12500.
Step 4: Glycine <=> L-Serine. 5,10-Methylenetetrahydrofolate + Glycine + H2O <=> Tetrahydrofolate + L-Serine (R00945, EC 2.1.2.1). Catalysed by glycine hydroxymethyltransferase: EWR22_22365.
Step 5: L-Serine => Pyruvate. L-Serine <=> Pyruvate + Ammonia (R00220, EC 4.3.1.19). Catalysed by threonine dehydratase: EWR22_14510, ilvA (EWR22_16235).

Further reactions
- Ectoine => 5-Hydroxyectoine. Ectoine + 2-Oxoglutarate + Oxygen <=> 5-Hydroxyectoine + Succinate + CO2 (R08050, EC 1.14.11.55). Catalysed by ectoine hydroxylase: thpD (EWR22_22630).
- L-Threonine <=> Glycine. L-Threonine <=> Glycine + Acetaldehyde (R00751, EC 4.1.2.48). Catalysed by threonine aldolase: EWR22_28325.
- Aminoacetone => Methylglyoxal. Aminoacetone + H2O + Oxygen <=> Methylglyoxal + Ammonia + Hydrogen peroxide (R02529, EC 1.4.3.21, 1.4.3.4). Catalysed by monoamine oxidase: EWR22_07915; primary-amine oxidase: EWR22_10160.
- Glycine <=> L-Allothreonine. L-Allothreonine <=> Glycine + Acetaldehyde (R06171, EC 4.1.2.48). Catalysed by threonine aldolase: EWR22_28325.
- L-Threonine => 2-Oxobutanoate. L-Threonine <=> 2-Oxobutanoate + Ammonia (R00996, EC 4.3.1.19). Catalysed by threonine dehydratase: EWR22_14510, ilvA.
- L-Serine => L-Cysteine. L-Serine + Hydrogen sulfide <=> L-Cysteine + H2O (R00891, EC 4.2.1.22). Catalysed by cystathionine beta-synthase: EWR22_22455.
- L-Serine => Phosphatidylserine. CDP-diacylglycerol + L-Serine <=> CMP + Phosphatidylserine (R01800, EC 2.7.8.8). Catalysed by CDP-diacylglycerol---serine O-phosphatidyltransferase: pssA (EWR22_03135).
- L-Serine => L-Tryptophan. L-Serine + Indoleglycerol phosphate <=> L-Tryptophan + D-Glyceraldehyde 3-phosphate + H2O (R02722, EC 4.2.1.20). Catalysed by tryptophan synthase alpha chain: EWR22_16060; tryptophan synthase beta chain: trpB (EWR22_16065); tryptophan synthase beta chain: EWR22_13145.
- D-Glycerate => 2-Phospho-D-glycerate. D-Glycerate + ATP <=> 2-Phospho-D-glycerate + ADP (R08572, EC 2.7.1.165). Catalysed by glycerate 2-kinase: EWR22_10165.
- 2-Phospho-D-glycerate <=> 3-Phospho-D-glycerate (R01518, EC 5.4.2.11). Catalysed by 2,3-bisphosphoglycerate-dependent phosphoglycerate mutase: EWR22_03470.

Name of this pathway: Glycine, serine and threonine metabolism - Mycolicibacterium monacense
KEGG pathway mmon00260
Class: Metabolism > Amino acid metabolism

Serine is derived from 3-phospho-D-glycerate, an intermediate of glycolysis, and glycine is derived from serine. Threonine is an essential amino acid, which animals cannot synthesize. In bacteria and plants, threonine is derived from aspartate.

Modules complete in this genome
- Serine biosynthesis, glycerate-3P => serine (M00020)
- Ectoine biosynthesis, aspartate => ectoine (M00033)
- Cysteine biosynthesis, homocysteine + serine => cysteine (M00338)
- Threonine biosynthesis, aspartate => homoserine => threonine (M00018)
- Betaine biosynthesis, choline => betaine (M00555)
- Glycine cleavage system (M00621)
